chlorogenic acid biosynthesis I

Organism: Zea mays CML277
Source: MaizeGDB_E2P2_CML277 E2P2 pathway table (computationally predicted pathway/genome database)

Identifier: PWY-6039
Pathway class: Cinnamate Biosynthesis
Linked pathways: (E)-4-coumaroyl-CoA -> phenylpropanoid biosynthesis, initial reactions
Evidence in the reference record: computational

Summary (from the reference record of this pathway):
Chlorogenic acids (CGAs) are a group of soluble phenolic compounds that are produced by a variety of plants, including Coffea canephora (robusta coffee). CGAs include esters formed between certain hydroxycinnamic acids and quinate or its derivative shikimate. The most common CGA compound is 5-caffeoylquinate (5-CQA) [PMID 17333503]. Other main groups of CGAs identified in green coffee beans include other CQA isomers, as well as dicaffeoylquinic and feruloylquinic acid isomers [PMID 12861362]. CGAs fulfil various physiological roles in plants. For example, they are known to be involved in the protection of plants from abiotic stresses such as UV damage and in increased resistance to bacterial infections [PMID 15107863]. Biosynthesis of 5-CQA can be catalyzed by the cytochrome P450 enzyme, CYP98A36. However, that enzyme can only hydroxylate the chlorogenic acid precursor 4-coumaroyl quinate. Another enzyme, CYP98A35, is able to metabolize both 4-coumaroyl quinate and 4-coumaroylshikimate with the same efficiency. CGA biosynthesis and accumulation occurred mainly in the shoot tip and in the phloem of the vascular bundles. The biosynthetic activity of chlorogenic acids was clearly reduced in ripening and ripe seeds, especially in Coffea canephora [PMID 18069248]. An alternate pathway for CGA biosynthesis is described in chlorogenic acid biosynthesis II.

Steps:
1. L-quinate + (E)-4-coumaroyl-CoA => trans-5-O-(4-coumaroyl)-D-quinate + coenzyme A (EC 2.3.1.133; RXN-2601)
   enzyme: shikimate O-hydroxycinnamoyltransferase, encoded by Zm00024ab039510, Zm00024ab079530, Zm00024ab099720, Zm00024ab099730, Zm00024ab126010, Zm00024ab126020, Zm00024ab126030, Zm00024ab127190, Zm00024ab127210, Zm00024ab127220, Zm00024ab127230, Zm00024ab127240, Zm00024ab189610, Zm00024ab250920, Zm00024ab262090, Zm00024ab265310, Zm00024ab273450, Zm00024ab319950, Zm00024ab382590
2. shikimate + (E)-4-coumaroyl-CoA => 4-coumaroylshikimate + coenzyme A (EC 2.3.1.133; 2.3.1.133-RXN)
   enzyme: shikimate O-hydroxycinnamoyltransferase, encoded by Zm00024ab039510, Zm00024ab079530, Zm00024ab099720, Zm00024ab099730, Zm00024ab126010, Zm00024ab126020, Zm00024ab126030, Zm00024ab127190, Zm00024ab127210, Zm00024ab127220, Zm00024ab127230, Zm00024ab127240, Zm00024ab189610, Zm00024ab250920, Zm00024ab262090, Zm00024ab265310, Zm00024ab273450, Zm00024ab319950, Zm00024ab382590
3. 4-coumaroylshikimate + NADPH + dioxygen + H+ => 5-O-caffeoylshikimate + NADP+ + H2O (EC 1.14.13.36; RXN-2581)
   no enzyme is linked to this step in the database
4. 5-O-caffeoylshikimate + coenzyme A => (E)-caffeoyl-CoA + shikimate (EC 2.3.1; RXN-2621)
   no enzyme is linked to this step in the database
5. H+ + trans-5-O-(4-coumaroyl)-D-quinate + dioxygen + NADPH => chlorogenate + H2O + NADP+ (EC 1.14.13.36; 1.14.13.36-RXN)
   no enzyme is linked to this step in the database
   follows step 1
6. chlorogenate + coenzyme A <=> (E)-caffeoyl-CoA + L-quinate (EC 2.3.1; RXN-2622)
   no enzyme is linked to this step in the database
7. S-adenosyl-L-methionine + (E)-caffeoyl-CoA => H+ + feruloyl-CoA + S-adenosyl-L-homocysteine (EC 2.1.1.104; CAFFEOYL-COA-O-METHYLTRANSFERASE-RXN)
   enzyme: caffeoyl-CoA O-methyltransferase, encoded by Zm00024ab202760, Zm00024ab202770, Zm00024ab267630, Zm00024ab276520, Zm00024ab383850, Zm00024ab425750
   follows step 4

Genes (25): Zm00024ab039510, Zm00024ab079530, Zm00024ab099720, Zm00024ab099730, Zm00024ab126010, Zm00024ab126020, Zm00024ab126030, Zm00024ab127190, Zm00024ab127210, Zm00024ab127220, Zm00024ab127230, Zm00024ab127240, Zm00024ab189610, Zm00024ab250920, Zm00024ab262090, Zm00024ab265310, Zm00024ab273450, Zm00024ab319950, Zm00024ab382590, Zm00024ab202760, Zm00024ab202770, Zm00024ab267630, Zm00024ab276520, Zm00024ab383850, Zm00024ab425750
